Glycosaminoglycan degradation in Ruegeria sp. (strain TM1040)
Subsystem of Path2Models BMID000000140659, a genome-scale metabolic model of Ruegeria sp. (strain TM1040). It holds 3 reactions and 2 genes.
The model assigns no subsystems; reactions are grouped by the KEGG pathway of their KEGG reaction, so a group may be only a fragment of its pathway. Arrows are two-way because the pipeline did not curate directions.

- H2O + MNXM9280 <=> N-acetyl-D-galactosamine + MNXM9325 in the intracellular. R07809_c (EC 3.2.1.52), encoded by TM1040_2739.
- H2O + MNXM7904 <=> N-acetyl-D-galactosamine + MNXM9325 in the intracellular. R07810_c (EC 3.2.1.52), encoded by TM1040_2739.
- H2O + MNXM9339 <=> D-glucopyranuronate + MNXM9322 in the intracellular. MNXR17580_i (EC 3.2.1.31), encoded by TM1040_3871.